16S rRNA modification in Desulfosudis oleivorans Hxd3

Genome GCF_000018405.1 (Thermodesulfobacteriota); 11 of 16 orthologous groups present.

- RsmA, 16S rRNA A1518 and A1519 N6-dimethyltransferase RsmA/KsgA/DIM1 (COG0030; EC 2.1.1.182): DOLE_RS08405 (WP_012175056.1, 289 aa)
  adenosine(1518)/adenosine(1519) in 16S rRNA + 4 S-adenosyl-L-methionine = N(6)-dimethyladenosine(1518)/N(6)-dimethyladenosine(1519) in 16S rRNA + 4 S-adenosyl-L-homocysteine + 4 H(+)
- RsmB, 16S rRNA C967 or C1407 C5-methylase, RsmB/RsmF family (COG0144; EC 2.1.1.176): DOLE_RS11470 (WP_012175647.1, 468 aa)
  cytidine(967) in 16S rRNA + S-adenosyl-L-methionine = 5-methylcytidine(967) in 16S rRNA + S-adenosyl-L-homocysteine + H(+)
- RsmD, 16S rRNA G966 N2-methylase RsmD (COG0742; EC 2.1.1.171): DOLE_RS14090 (WP_012176154.1, 207 aa)
  guanosine(966) in 16S rRNA + S-adenosyl-L-methionine = N(2)-methylguanosine(966) in 16S rRNA + S-adenosyl-L-homocysteine + H(+)
- RsmE, 16S rRNA U1498 N3-methylase RsmE (COG1385; EC 2.1.1.193): DOLE_RS08895 (WP_012175152.1, 245 aa)
  uridine(1498) in 16S rRNA + S-adenosyl-L-methionine = N(3)-methyluridine(1498) in 16S rRNA + S-adenosyl-L-homocysteine + H(+)
- RsmG, 16S rRNA G527 N7-methylase RsmG (COG0357; EC 2.1.1.170): DOLE_RS02035 (WP_012173833.1, 490 aa), DOLE_RS06105 (WP_012174616.1, 246 aa)
  guanosine(527) in 16S rRNA + S-adenosyl-L-methionine = N(7)-methylguanosine(527) in 16S rRNA + S-adenosyl-L-homocysteine
- RmsH, 16S rRNA C1402 N4-methylase RsmH (COG0275; EC 2.1.1.199): DOLE_RS14375 (WP_012176209.1, 312 aa)
  cytidine(1402) in 16S rRNA + S-adenosyl-L-methionine = N(4)-methylcytidine(1402) in 16S rRNA + S-adenosyl-L-homocysteine + H(+)
- RsmI, 16S rRNA C1402 (ribose-2'-O) methylase RsmI (COG0313; EC 2.1.1.198): DOLE_RS05665 (WP_012174530.1, 279 aa)
  cytidine(1402) in 16S rRNA + S-adenosyl-L-methionine = 2'-O-methylcytidine(1402) in 16S rRNA + S-adenosyl-L-homocysteine + H(+)
- RimM, 16S rRNA maturation factor RimM (COG0806): DOLE_RS11855 (WP_012175723.1, 170 aa)
- RsuA, 16S rRNA U516 or 23S rRNA U2605 pseudouridylate synthase RsuA (COG1187; EC 5.4.99.19): DOLE_RS00290 (WP_012173487.1, 241 aa)
  uridine(516) in 16S rRNA = pseudouridine(516) in 16S rRNA
- YbeY, 16S rRNA maturation RNase YbeY (COG0319): DOLE_RS04005 (WP_041280340.1, 118 aa)
- RlmE, 16S rRNA U1369 methylase RlmE/FtsJ (COG0293): DOLE_RS01875 (WP_012173801.1, 207 aa)
Not found in this genome: RsmC (COG2813), IMP4 (COG2136), Nop10 (COG2260), Tsr3 (COG2042), GAR1 (COG3277)
